EMBL GEMs Thermus brockianus GE 1: Purine metabolism
Organism: Thermus brockianus GE 1
3 reactions and 3 genes.
The model file names no subsystems; reactions are grouped by the subsystem or pathway that their identifiers have in BiGG, VMH, KEGG or MetaCyc, so a group may be only a fragment of its pathway.

1. Deoxyadenosine kinase, EC 2.7.1.76
   ATP + Deoxyadenosine → ADP + DAMP + H+  (cytosol)
   Genes: WP_071676540.1

2. Deoxyguanosine kinase, EC 2.7.1.113, 2.7.1.145, 2.7.1.74
   ATP + Deoxyguanosine → ADP + DGMP + H+  (cytosol)
   Genes: WP_071676539.1

3. Nucleoside diphosphate kinase  ATPIDP, EC 2.7.4.6
   ATP + IDP → ADP + ITP  (cytosol)
   Genes: WP_071677077.1